Organism: Haloarcula rubripromontorii. Proteins placed by automatic annotation (unreviewed entries).

Sub-pathway: L-lysine from L-alpha-aminoadipate (Thermus route)
Step 2 of 5: [amino-group carrier protein]-L-2-aminoadipate 6-kinase (EC 2.7.2.17); [amino-group carrier protein]-L-glutamate 6-kinase (EC 2.7.2.19). Genes: lysZ (AMS69_03990, A0A0M9AMG3)
  [amino-group carrier protein]-C-terminal-N-(1,4-dicarboxybutan-1-yl)-L-glutamine + ATP = [amino-group carrier protein]-C-terminal-N-(1-carboxy-5-phosphooxy-5-oxopentan-1-yl)-L-glutamine + ADP [RHEA:41944]
  [amino-group carrier protein]-C-terminal-gamma-(L-glutamyl)-L-glutamate + ATP = [amino-group carrier protein]-C-terminal-gamma-(5-phospho-L-glutamyl)-L-glutamate + ADP [RHEA:52632]
Step 3 of 5: [amino-group carrier protein]-6-phospho-L-2-aminoadipate reductase (EC 1.2.1.103); [amino-group carrier protein]-5-phospho-L-glutamate reductase (EC 1.2.1.106). Genes: lysY (AMS69_03995, A0A0M9AND2)
  [amino-group carrier protein]-C-terminal-N-(1-carboxy-5-oxopentan-1-yl)-L-glutamine + phosphate + NADP(+) = [amino-group carrier protein]-C-terminal-N-(1-carboxy-5-phosphooxy-5-oxopentan-1-yl)-L-glutamine + NADPH + H(+) [RHEA:41948]
  [amino-group carrier protein]-C-terminal-gamma-(L-glutamyl-5-semialdehyde)-L-glutamate + phosphate + NADP(+) = [amino-group carrier protein]-C-terminal-gamma-(5-phospho-L-glutamyl)-L-glutamate + NADPH + H(+) [RHEA:52668]
Step 4 of 5: [amino group carrier protein]-gamma-(L-lysyl)-L-glutamate aminotransferase (EC 2.6.1.118); [amino-group carrier protein]-gamma-(L-ornithyl)-L-glutamate aminotransferase (EC 2.6.1.124). Genes: lysJ (AMS69_03985, A0A0N0U9Z2)
  [amino-group carrier protein]-C-terminal-gamma-(L-lysyl)-L-glutamate + 2-oxoglutarate = [amino-group carrier protein]-C-terminal-N-(1-carboxy-5-oxopentan-1-yl)-L-glutamine + L-glutamate [RHEA:41952]
  [amino-group carrier protein]-C-terminal-gamma-(L-ornithyl)-L-glutamate + 2-oxoglutarate = [amino-group carrier protein]-C-terminal-gamma-(L-glutamyl-5-semialdehyde)-L-glutamate + L-glutamate [RHEA:52672]
Step 5 of 5: [amino group carrier protein]-lysine hydrolase (EC 3.5.1.130); [amino group carrier protein]-ornithine hydrolase (EC 3.5.1.132). Genes: lysK (AMS69_03980, A0A0M9APG2)
  [amino-group carrier protein]-C-terminal-gamma-(L-lysyl)-L-glutamate + H2O = [amino-group carrier protein]-C-terminal-L-glutamate + L-lysine [RHEA:48684]
  [amino-group carrier protein]-C-terminal-gamma-(L-ornithyl)-L-glutamate + H2O = [amino-group carrier protein]-C-terminal-L-glutamate + L-ornithine [RHEA:52676]

Pathway: L-lysine biosynthesis via AAA pathway (amino-acid biosynthesis) in Haloarcula rubripromontorii.
